L-methionine biosynthesis via de novo pathway in Mycolicibacterium neoaurum VKM Ac-1815D

Class: Amino-acid biosynthesis. Proteins placed by automatic annotation (unreviewed entries).

Sub-pathway: L-homocysteine from O-succinyl-L-homoserine
Step 1 of 1. Genes: metZ (D174_04675, V5X622)
  O-succinyl-L-homoserine + hydrogen sulfide = L-homocysteine + succinate [RHEA:27826]

Sub-pathway: L-homoserine from L-aspartate
Step 1 of 3: aspartate kinase (EC 2.7.2.4). Genes: D174_25605 (V5XI91)
  L-aspartate + ATP = 4-phospho-L-aspartate + ADP [RHEA:23776]
Step 2 of 3: aspartate-semialdehyde dehydrogenase (EC 1.2.1.11). Genes: asd (D174_25600, V5XIZ9)
  L-aspartate 4-semialdehyde + phosphate + NADP(+) = 4-phospho-L-aspartate + NADPH + H(+) [RHEA:24284]
Step 3 of 3: homoserine dehydrogenase (EC 1.1.1.3). Genes: D174_20270 (V5XFE4)
  L-homoserine + NAD(+) = L-aspartate 4-semialdehyde + NADH + H(+) [RHEA:15757]
  L-homoserine + NADP(+) = L-aspartate 4-semialdehyde + NADPH + H(+) [RHEA:15761]

Sub-pathway: L-methionine from L-homocysteine (MetE route)
Step 1 of 1: 5-methyltetrahydropteroyltriglutamate--homocysteine S-methyltransferase (EC 2.1.1.14). Genes: metE (D174_03945, V5X7L8)
  5-methyltetrahydropteroyltri-L-glutamate + L-homocysteine = tetrahydropteroyltri-L-glutamate + L-methionine [RHEA:21196]

Sub-pathway: L-methionine from L-homocysteine (MetH route)
Step 1 of 1: methionine synthase (EC 2.1.1.13). Genes: metH (D174_14125, V5XE23)
  (6S)-5-methyl-5,6,7,8-tetrahydrofolate + L-homocysteine = (6S)-5,6,7,8-tetrahydrofolate + L-methionine [RHEA:11172]

Sub-pathway: O-acetyl-L-homoserine from L-homoserine
Step 1 of 1: homoserine O-acetyltransferase (EC 2.3.1.31). Genes: metXA (D174_07845, V5X924)
  L-homoserine + acetyl-CoA = O-acetyl-L-homoserine + CoA [RHEA:13701]
